Organism: Cucumis sativus L.
Source: MapMan bin assignment (PLAZA 5.0)

Genes assigned to this bin (1):
- CsaV3_6G044520

MapMan bin: Lipid metabolism > lipid degradation > fatty acid degradation > glyoxylate cycle > peroxisomal NAD-dependent malate dehydrogenase
Identifier: 5.7.3.6.5
Parent bin: Lipid metabolism > lipid degradation > fatty acid degradation > glyoxylate cycle
